A KEGG organism pathway
Organism: Streptomyces tsukubensis (Prokaryotes > Bacteria > Actinomycetota > Streptomyces)
Derived from the reference map by orthology, which does not show that the pathway is active here.
Only part of this genome's gene assignments is listed here.

Reactions
* L-Asparagine => L-Aspartate. L-Asparagine + H2O <=> L-Aspartate + Ammonia (R00485, EC 3.5.1.1). Catalysed by L-asparaginase / beta-aspartyl-peptidase: B7R87_00605.

This pathway is Cyanoamino acid metabolism - Streptomyces tsukubensis.
KEGG pathway stsu00460
Class: Metabolism > Metabolism of other amino acids
